IL13
Organism: Homo sapiens
Evidence: text mining, prediction, high-throughput screens or automatic expansion of pathway diagrams; not curated as such by hand
Identifier: P35225
Protein name: Interleukin-13

Text-mined or predicted regulation:
1. ATF3 (Cyclic AMP-dependent transcription factor ATF-3) induces transcription of IL13 [GEREDB; PMID 19097984]
2. BHLHE41 (Class E basic helix-loop-helix protein 41) induces transcription of IL13 [GEREDB; PMID 19881507]
3. GLI2 (Transcription activator GLI2) represses transcription of IL13 [TFactS, DoRothEA confidence D; PMID 14691458]
4. KMT2A (Histone-lysine N-methyltransferase 2A) induces transcription of IL13 [ExTRI; PMID 22039304]
5. MAF (Transcription factor Maf) induces transcription of IL13 [GEREDB; PMID 15495158]
6. NFKB1 complex induces transcription of IL13 [ExTRI; PMID 18931077]
7. NFKB1+NFKB2 complex induces transcription of IL13 [ExTRI; PMID 18931077]
8. NFKB1+REL complex induces transcription of IL13 [ExTRI; PMID 18931077]
9. NFKB1+RELA complex induces transcription of IL13 [ExTRI; PMID 18931077]
10. NFKB1+RELB complex induces transcription of IL13 [ExTRI; PMID 18931077]
11. NFKB2 complex induces transcription of IL13 [ExTRI; PMID 18931077]
12. NFKB2+REL complex induces transcription of IL13 [ExTRI; PMID 18931077]
13. NFKB2+RELA complex induces transcription of IL13 [ExTRI; PMID 18931077]
14. NFKB2+RELB complex induces transcription of IL13 [ExTRI; PMID 18931077]
15. REL complex induces transcription of IL13 [ExTRI; PMID 18931077]
16. RELA complex induces transcription of IL13 [ExTRI; PMID 18931077]
17. RELA+RELB complex induces transcription of IL13 [ExTRI; PMID 18931077]
18. RELB complex induces transcription of IL13 [ExTRI; PMID 18931077]
19. REL+RELA complex induces transcription of IL13 [ExTRI; PMID 18931077]
20. REL+RELB complex induces transcription of IL13 [ExTRI; PMID 18931077]
21. SATB1 (DNA-binding protein SATB1) induces transcription of IL13 [GEREDB; PMID 17057718]
22. SPI1 (Transcription factor PU.1) represses transcription of IL13 [GEREDB; PMID 18680724]
23. STAT1 (Signal transducer and activator of transcription 1-alpha/beta) induces transcription of IL13 [ExTRI; PMID 16951379]
24. STAT4 (Signal transducer and activator of transcription 4) induces transcription of IL13 [GEREDB; PMID 15728489]
25. TP63 (Tumor protein 63) induces transcription of IL13 [ExTRI; PMID 9616381]
26. Transcription factors without a cited paper, each regulates transcription of IL13: EBF1, TAL1 [ENCODE-proximal]; ETV4, SP1, TFAP2A [RegNetwork, TRED, DoRothEA confidence D]